Organism: Rhodotorula diobovata. Proteins placed by automatic annotation (unreviewed entries).

Sub-pathway: acetoacetate from (S)-3-hydroxy-3-methylglutaryl-CoA
Step 1 of 1: hydroxymethylglutaryl-CoA lyase (EC 4.1.3.4). Genes: DMC30DRAFT_386997 (A0A5C5G6Q0)
  (3S)-3-hydroxy-3-methylglutaryl-CoA = acetoacetate + acetyl-CoA [RHEA:24404]

Pathway: (S)-3-hydroxy-3-methylglutaryl-CoA degradation (metabolic intermediate metabolism) in Rhodotorula diobovata.
